L-threonine biosynthesis in Planifilum fimeticola

Class: Amino-acid biosynthesis. Proteins placed by automatic annotation (unreviewed entries).

Sub-pathway: L-threonine from L-aspartate
Step 1 of 5: aspartate kinase (EC 2.7.2.4). Genes: CLV97_104103 (A0A2T0LHP2), CLV97_102129 (A0A2T0LIR1)
  L-aspartate + ATP = 4-phospho-L-aspartate + ADP [RHEA:23776]
Step 2 of 5: aspartate-semialdehyde dehydrogenase (EC 1.2.1.11). Genes: asd (CLV97_104104, A0A2T0LHM6)
  L-aspartate 4-semialdehyde + phosphate + NADP(+) = 4-phospho-L-aspartate + NADPH + H(+) [RHEA:24284]
Step 3 of 5: homoserine dehydrogenase (EC 1.1.1.3). Genes: CLV97_1115 (A0A2T0LET6)
  L-homoserine + NADP(+) = L-aspartate 4-semialdehyde + NADPH + H(+) [RHEA:15761]
Step 4 of 5: homoserine kinase (EC 2.7.1.39). Genes: thrB (CLV97_12541, A0A2T0LBU3)
  L-homoserine + ATP = O-phospho-L-homoserine + ADP + H(+) [RHEA:13985]
Step 5 of 5: threonine synthase (EC 4.2.3.1). Genes: CLV97_12542 (A0A2T0LC07)
  O-phospho-L-homoserine + H2O = L-threonine + phosphate [RHEA:10840]
